Butanoate metabolism in Oceanobacillus caeni HM6
Subsystem of AGORA2 Oceanobacillus caeni HM6, a genome-scale metabolic model of Oceanobacillus caeni HM6, version 2.01. It holds 8 reactions and 19 genes.
Reactions are grouped by the subsystem they have in other AGORA2 strains.

- (R)-3-hydroxybutyrate + Nicotinamide adenine dinucleotide <-> Acetoacetate + proton + Nicotinamide adenine dinucleotide - reduced in the cytoplasm. (R)-3-Hydroxybutanoate:NAD+ oxidoreductase (EC 1.1.1.30), encoded by AFL42_RS17350.
- R R 2 3 Butanediol + Nicotinamide adenine dinucleotide <-> (R)-Acetoin + proton + Nicotinamide adenine dinucleotide - reduced in the cytoplasm. R R butanediol dehydrogenase (EC 1.1.1.4), encoded by AFL42_RS06360 or AFL42_RS06365.
- Hydroxymethylglutaryl-CoA -> Acetoacetate + Acetyl-CoA in the cytoplasm. Hydroxymethylglutaryl-CoA lyase (EC 4.1.3.4), encoded by AFL42_RS10150.
- D-Malate + Nicotinamide adenine dinucleotide -> Carbon dioxide + Nicotinamide adenine dinucleotide - reduced + Pyruvate in the cytoplasm. malate decarboxylating oxidoreductase (decarboxylating) (EC 1.1.1.83), encoded by AFL42_RS16125 and AFL42_RS16125.
- Acetoacetyl-CoA + proton + Nicotinamide adenine dinucleotide phosphate - reduced -> (S)-3-hydroxybutanoyl-CoA(4-) + Nicotinamide adenine dinucleotide phosphate in the cytoplasm. acetoacetyl-CoA reductase reversible, encoded by AFL42_RS01870 or AFL42_RS03690 or AFL42_RS01650 or AFL42_RS02335 or AFL42_RS13005.
- (S,S)-2,3-Butanediol + Nicotinamide adenine dinucleotide <-> (S)-Acetoin + proton + Nicotinamide adenine dinucleotide - reduced in the cytoplasm. (S,S)-Butane-2,3-diol:NAD+ oxidoreductase (EC 1.1.1.76), encoded by AFL42_RS06360 or AFL42_RS06365.
- crotonoyl-CoA(4-) + proton + Nicotinamide adenine dinucleotide - reduced <-> Butanoyl-CoA + Nicotinamide adenine dinucleotide in the cytoplasm. acyl-CoA dehydrogenase (butanoyl-CoA) (EC 1.3.8.1), encoded by AFL42_RS02325 or AFL42_RS09955 or AFL42_RS12425 or AFL42_RS01030 or AFL42_RS01765 or AFL42_RS12995 or AFL42_RS01630 or AFL42_RS03470.
- Butanoyl-CoA + Flavin adenine dinucleotide oxidized -> crotonoyl-CoA(4-) + Flavin adenine dinucleotide reduced in the cytoplasm. acyl-CoA dehydrogenase (butanoyl-CoA), encoded by AFL42_RS15905.

Genes: AFL42_RS02325, AFL42_RS09955, AFL42_RS12425, AFL42_RS01030, AFL42_RS01765, AFL42_RS12995, AFL42_RS01630, AFL42_RS03470, AFL42_RS15905, AFL42_RS17350, AFL42_RS06360, AFL42_RS06365, AFL42_RS10150, AFL42_RS16125, AFL42_RS01870, AFL42_RS03690, AFL42_RS01650, AFL42_RS02335, AFL42_RS13005